Arginine and proline metabolism in Phytophthora infestans (strain T30-4)
Subsystem of Path2Models BMID000000140564, a genome-scale metabolic model of Phytophthora infestans (strain T30-4). It holds 43 reactions and 34 genes.
The model assigns no subsystems; reactions are grouped by the KEGG pathway of their KEGG reaction, so a group may be only a fragment of its pathway. Arrows are two-way because the pipeline did not curate directions.

1. L-Glutamate:ammonia ligase (ADP-forming) (MNXR32767_i), EC 6.3.1.2
   H(+) + L-glutamine zwitterion + ADP + phosphate ⇌ NH4(+) + ATP + L-glutamate  (intracellular)
   Genes: PITG_14180

2. L-glutamate:NAD+ oxidoreductase (deaminating) (MNXR32818_i), EC 1.4.1.2, 1.4.1.3, 1.4.1.4
   H2O + NAD(+) + L-glutamate ⇌ H(+) + NADH(2-) + NH4(+) + 2-oxoglutarate  (intracellular)
   Genes: PITG_11116 or PITG_11926 or PITG_07671 or PITG_07380 or PITG_12037

3. L-Glutamate:NADP+ oxidoreductase (deaminating) (MNXR33333_i), EC 1.4.1.13, 1.4.1.2, 1.4.1.3, 1.4.1.4
   H2O + NADP(+) + L-glutamate ⇌ H(+) + NH4(+) + 2-oxoglutarate + NADPH  (intracellular)
   Genes: PITG_07671 or PITG_07380 or PITG_11116 or PITG_11926 or PITG_12037

4. N2-Acetyl-L-ornithine:2-oxoglutarate aminotransferase (MNXR30610_i), EC 2.6.1.11
   2-oxoglutarate + N(2)-acetyl-L-ornithine zwitterion ⇌ 2-acetamido-5-oxopentanoate + L-glutamate  (intracellular)
   Genes: PITG_12053

5. N-acetyl-L-glutamate-5-semialdehyde:NADP+ 5-oxidoreductase (phosphrylating) (MNXR571_i), EC 1.2.1.38
   H(+) + N-acetyl-L-gamma-glutamyl phosphate(3-) + NADPH ⇌ 2-acetamido-5-oxopentanoate + NADP(+) + phosphate  (intracellular)
   Genes: PITG_03101

6. (S)-1-pyrroline-5-carboxylate:NADP+ oxidoreductase (MNXR32829_i), EC 1.5.1.12
   2 H2O + (S)-1-pyrroline-5-carboxylate + NADP(+) ⇌ H(+) + NADPH + L-glutamate  (intracellular)
   Genes: PITG_00034

7. (S)-1-pyrroline-5-carboxylate:NAD+ oxidoreductase (MNXR32068_i), EC 1.5.1.-, 1.5.1.12
   2 H2O + (S)-1-pyrroline-5-carboxylate + NAD(+) ⇌ H(+) + NADH(2-) + L-glutamate  (intracellular)
   Genes: PITG_00034

8. acetyl-CoA:L-glutamate N-acetyltransferase (MNXR30582_i), EC 2.1.4.1, 2.3.1.1
   H(+) + CoA + N-acetyl-L-glutamate(2-) ⇌ acetyl-CoA(4-) + L-glutamate  (intracellular)
   Genes: PITG_01564

9. L-Ornithine:2-oxo-acid aminotransferase (MNXR32762_i), EC 2.6.1.13
   L-ornithinium(1+) + 2-oxoglutarate ⇌ L-glutamic 5-semialdehyde zwitterion + L-glutamate  (intracellular)
   Genes: PITG_09271

10. L-Glutamate 5-semialdehyde:NAD+ oxidoreductase (MNXR32297_i), EC 1.5.1.12
   H2O + L-glutamic 5-semialdehyde zwitterion + NAD(+) ⇌ 2 H(+) + NADH(2-) + L-glutamate  (intracellular)
   Genes: PITG_00034

11. L-erythro-4-hydroxyglutamate:2-oxoglutarate aminotransferase (MNXR59766_i), EC 2.6.1.1, 2.6.1.23
   2-oxoglutarate + 4-hydroxy-L-glutamate(1-) ⇌ L-glutamate + D-4-hydroxy-2-oxoglutarate  (intracellular)
   Genes: PITG_02256

12. D-Aspartate:2-oxoglutarate aminotransferase (MNXR59767_i), EC 2.6.1.21
   4-hydroxy-L-glutamate(1-) + oxaloacetate ⇌ D-4-hydroxy-2-oxoglutarate + D-aspartate(1-)  (intracellular)
   Genes: PITG_02256

13. ATP:L-glutamate 5-phosphotransferase (MNXR32778_i), EC 2.7.2.11
   ATP + L-glutamate ⇌ L-gamma-glutamyl phosphate(2-) + ADP  (intracellular)
   Genes: PITG_12161

14. L-glutamate-5-semialdehyde:NADP+ 5-oxidoreductase (phosphorylating) (MNXR2454_i), EC 1.2.1.41
   H(+) + L-gamma-glutamyl phosphate(2-) + NADPH ⇌ L-glutamic 5-semialdehyde zwitterion + NADP(+) + phosphate  (intracellular)
   Genes: PITG_12161

15. L-1-Pyrroline-3-hydroxy-5-carboxylate:NADP+ oxidoreductase (MNXR26535_i), EC 1.5.1.12
   2 H2O + NADP(+) + 1-pyrroline-3-hydroxy-5-carboxylate ⇌ H(+) + 4-hydroxy-L-glutamate(1-) + NADPH  (intracellular)
   Genes: PITG_00034

16. L-1-Pyrroline-3-hydroxy-5-carboxylate:NAD+ oxidoreductase (MNXR26532_i), EC 1.5.1.-, 1.5.1.12
   2 H2O + NAD(+) + 1-pyrroline-3-hydroxy-5-carboxylate ⇌ H(+) + NADH(2-) + 4-hydroxy-L-glutamate(1-)  (intracellular)
   Genes: PITG_00034

17. L-erythro-4-Hydroxyglutamate:NAD+ oxidoreductase (MNXR54919_i), EC 1.5.1.12, 1.5.99.8
   H2O + L-4-hydroxyglutamate semialdehyde + NAD(+) ⇌ 2 H(+) + NADH(2-) + 4-hydroxy-L-glutamate(1-)  (intracellular)
   Genes: PITG_00034 or PITG_01761

18. 4-aminobutanal:NAD+ 1-oxidoreductase (MNXR337_i), EC 1.2.1.-, 1.2.1.19, 1.2.1.3
   H2O + 4-ammoniobutanal + NAD(+) ⇌ 2 H(+) + NADH(2-) + 4-aminobutanoate  (intracellular)
   Genes: PITG_05462 or PITG_10940

19. L-Arginine:4-aminobutanoate amidinotransferase (MNXR14924_i), EC 2.1.4.1
   L-ornithinium(1+) + 4-guanidinobutanoic acid zwitterion ⇌ 4-aminobutanoate + L-argininium(1+)  (intracellular)
   Genes: PITG_05117

20. 4-Aminobutyraldehyde:NAD+ oxidoreductase (MNXR14923_i), EC 1.2.1.3
   H2O + 4-ammoniobutanal + NADP(+) ⇌ 2 H(+) + 4-aminobutanoate + NADPH  (intracellular)
   Genes: PITG_05462 or PITG_10940

21. 4-Guanidinobutanoate amidinohydrolase (MNXR2848_i), EC 3.5.3.7
   urea + 4-aminobutanoate ⇌ 4-guanidinobutanoic acid zwitterion + H2O  (intracellular)
   Genes: PITG_05117

22. 2-(Nomega-L-arginino)succinate arginine-lyase (fumarate-forming) (MNXR782_i), EC 4.3.2.1
   L-argininium(1+) + fumarate(2-) ⇌ (N(omega)-L-arginino)succinate(1-)  (intracellular)
   Genes: PITG_17786

23. L-Citrulline:L-aspartate ligase (AMP-forming) (MNXR783_i), EC 6.3.4.5
   H(+) + diphosphate(3-) + AMP + (N(omega)-L-arginino)succinate(1-) ⇌ L-citrulline zwitterion + ATP + L-aspartate(1-)  (intracellular)
   Genes: PITG_05374

24. L-Arginine:glycine amidinotransferase (MNXR2742_i), EC 2.1.4.1
   L-ornithinium(1+) + guanidinoacetic acid zwitterion ⇌ glycine + L-argininium(1+)  (intracellular)
   Genes: PITG_05117

25. L-Arginine amidinohydrolase (MNXR780_i), EC 3.5.3.1
   H2O + L-argininium(1+) ⇌ L-ornithinium(1+) + urea  (intracellular)
   Genes: PITG_04851

26. N2-Acetyl-L-ornithine amidohydrolase (MNXR437_i), EC 3.5.1.14, 3.5.1.16
   H2O + N(2)-acetyl-L-ornithine zwitterion ⇌ L-ornithinium(1+) + acetate  (intracellular)
   Genes: PITG_00028 or PITG_00029 or PITG_02852

27. L-ornithine carboxy-lyase (putrescine-forming) (MNXR3986_i), EC 4.1.1.17
   H(+) + L-ornithinium(1+) ⇌ putrescine + CO(2)  (intracellular)
   Genes: PITG_02303

28. Urea amidohydrolase (MNXR5297_i), EC 3.5.1.5
   2 H(+) + urea + H2O ⇌ CO(2) + 2 NH4(+)  (intracellular)
   Genes: PITG_00636

29. Carbon-dioxide:ammonia ligase (ADP-forming,carbamate-phosphorylating) (MNXR6370_i), EC 6.3.4.16
   3 H(+) + carbamoyl phosphate(2-) + 2 ADP + phosphate ⇌ CO(2) + NH4(+) + H2O + 2 ATP  (intracellular)
   Genes: PITG_03098

30. S-adenosyl-L-methionine carboxy-lyase [(5-deoxy-5-adenosyl)(3-aminopropyl)methylsulfonium-forming] (MNXR484_i), EC 4.1.1.50
   H(+) + S-adenosyl-L-methionine ⇌ CO(2) + S-adenosylmethioninaminium  (intracellular)
   Genes: PITG_01062

31. S-adenosylmethioninamine:putrescine 3-aminopropyltransferase (MNXR4892_i), EC 2.5.1.16
   H(+) + spermidine(3+) + 5'-S-methyl-5'-thioadenosine ⇌ putrescine + S-adenosylmethioninaminium  (intracellular)
   Genes: PITG_10866 or PITG_17608

32. S-adenosylmethioninamine:spermidine 3-aminopropyltransferase (MNXR4895_i), EC 2.5.1.16, 2.5.1.22
   H(+) + 5'-S-methyl-5'-thioadenosine + spermine(4+) ⇌ spermidine(3+) + S-adenosylmethioninaminium  (intracellular)
   Genes: PITG_10866 or PITG_17608

33. L-Proline,2-oxoglutarate:oxygen oxidoreductase (4-hydroxylating) (MNXR4440_i), EC 1.14.11.-, 1.14.11.2, 1.14.11.29
   CO(2) + succinate(2-) + trans-4-hydroxy-L-proline zwitterion ⇌ L-proline + 2-oxoglutarate + dioxygen  (intracellular)
   Genes: PITG_04973 or PITG_19004

34. L-proline:(acceptor) oxidoreductase (MNXR56693_i), EC 1.5.99.8
   H(+) + AH2 + (S)-1-pyrroline-5-carboxylate ⇌ L-proline + an oxidized electron acceptor  (intracellular)
   Genes: PITG_01761

35. R00135 (MNXR59113_i), EC 3.4.11.5
   H2O + a peptide ⇌ L-proline + a peptide  (intracellular)
   Genes: PITG_06896

36. L-Proline:NAD+ 5-oxidoreductase (MNXR4062_i), EC 1.5.1.2, 1.5.99.8
   H(+) + H(+) + NADH(2-) + (S)-1-pyrroline-5-carboxylate ⇌ L-proline + NAD(+)  (intracellular)
   Genes: PITG_01761

37. N4-Acetylaminobutanal:NAD+ oxidoreductase (MNXR3689_i), EC 1.2.1.3
   2 H(+) + NADH(2-) + 4-acetamidobutanoate ⇌ 4-acetamidobutanal + H2O + NAD(+)  (intracellular)
   Genes: PITG_05462 or PITG_10940

38. L-Proline:NADP+ 5-oxidoreductase (MNXR55820_i), EC 1.5.1.2
   2 H(+) + (S)-1-pyrroline-5-carboxylate + NADPH ⇌ L-proline + NADP(+)  (intracellular)
   Genes: PITG_01761

39. Creatinine iminohydrolase (MNXR5481_i), EC 3.5.4.1, 3.5.4.21
   H(+) + creatinine + H2O ⇌ NH4(+) + N-methylhydantoin  (intracellular)
   Genes: PITG_15494

40. L-Glutamine amidohydrolase (MNXR32746_i), EC 1.4.1.13, 1.4.7.1, 3.5.1.2, 3.5.1.38, 4.3.3.6, 6.3.5.4, 6.3.5.5
   H2O + L-glutamine zwitterion ⇌ NH4(+) + L-glutamate  (intracellular)
   Genes: PITG_14180

41. N2-Acetyl-L-ornithine:L-glutamate N-acetyltransferase (MNXR33559_i), EC 2.3.1.35
   L-ornithinium(1+) + N-acetyl-L-glutamate(2-) ⇌ N(2)-acetyl-L-ornithine zwitterion + L-glutamate  (intracellular)
   Genes: PITG_00028 or PITG_00029 or PITG_02852

42. ATP:N-acetyl-L-glutamate 5-phosphotransferase (MNXR382_i), EC 2.7.2.8
   ATP + N-acetyl-L-glutamate(2-) ⇌ N-acetyl-L-gamma-glutamyl phosphate(3-) + ADP  (intracellular)
   Genes: PITG_03101

43. ATP:creatine N-phosphotransferase (MNXR1184_i), EC 2.7.3.2
   H(+) + ADP + N-phosphocreatinate(2-) ⇌ ATP + creatine zwitterion  (intracellular)
   Genes: PITG_11046